Organism: Frigidibacter mobilis cai42, genome GCF_001620265.1 (Alphaproteobacteria); 6 of 12 orthologous groups of one pathway present.

- RlmE, 23S rRNA U2552 (ribose-2'-O)-methylase RlmE/FtsJ (COG0293; EC 2.1.1.166): AKL17_RS11860 (WP_066818444.1, 261 aa)
  uridine(2552) in 23S rRNA + S-adenosyl-L-methionine = 2'-O-methyluridine(2552) in 23S rRNA + S-adenosyl-L-homocysteine + H(+)
- RlmH, 23S rRNA pseudoU1915 N3-methylase RlmH (COG1576; EC 2.1.1.177): AKL17_RS00610 (WP_066808582.1, 156 aa)
  pseudouridine(1915) in 23S rRNA + S-adenosyl-L-methionine = N(3)-methylpseudouridine(1915) in 23S rRNA + S-adenosyl-L-homocysteine + H(+)
- RlmJ, 23S rRNA A2030 N6-methylase RlmJ (COG2961; EC 2.1.1.266): AKL17_RS05575 (WP_066811530.1, 261 aa)
  adenosine(2030) in 23S rRNA + S-adenosyl-L-methionine = N(6)-methyladenosine(2030) in 23S rRNA + S-adenosyl-L-homocysteine + H(+)
- RlmK, 23S rRNA G2069 N7-methylase RlmK or C1962 C5-methylase RlmI (COG1092; EC 2.1.1.264): AKL17_RS11710 (WP_066813662.1, 408 aa)
  guanosine(2069) in 23S rRNA + S-adenosyl-L-methionine = N(2)-methylguanosine(2069) in 23S rRNA + S-adenosyl-L-homocysteine + H(+)
- RlmL, 23S rRNA G2445 N2-methylase RlmL (COG0116; EC 2.1.1.173): AKL17_RS13155 (WP_066818507.1, 375 aa)
  guanosine(2445) in 23S rRNA + S-adenosyl-L-methionine = N(2)-methylguanosine(2445) in 23S rRNA + S-adenosyl-L-homocysteine + H(+)
- RluA, 23S rRNA- or tRNA-specific pseudouridine synthase RluA (COG0564; EC 5.4.99.28;EC 5.4.99.29): AKL17_RS02095 (WP_066809292.1, 353 aa), AKL17_RS13580 (WP_166506956.1, 345 aa), AKL17_RS21910 (WP_066817661.1, 217 aa)
  uridine(32) in tRNA = pseudouridine(32) in tRNA; uridine(746) in 23S rRNA = pseudouridine(746) in 23S rRNA
Not found in this genome: RlmF (COG3129), RlmM (COG2933), RlmN (COG0820), RlhA (COG0826), MrnC (COG1939), YhaM (COG3481)

Pathway or system: 23S rRNA modification.
